DTDP-L-rhamnose biosynthesis in Legionella santicrucis

Class: Carbohydrate biosynthesis. Proteins placed by automatic annotation (unreviewed entries).

Member: dTDP-4-dehydrorhamnose 3,5-epimerase (EC 5.1.3.13). Genes: Lsan_1142 (A0A0W0Z3N1)
  dTDP-4-dehydro-6-deoxy-alpha-D-glucose = dTDP-4-dehydro-beta-L-rhamnose [RHEA:16969]
Member: dTDP-4-dehydrorhamnose reductase (EC 1.1.1.133). Genes: rmlD (Lsan_1143, A0A0W0Z448), Lsan_0635 (A0A0W0ZB62)
  dTDP-beta-L-rhamnose + NADP(+) = dTDP-4-dehydro-beta-L-rhamnose + NADPH + H(+) [RHEA:21796]
